Organism: Lupinus albus
Source: MapMan bin assignment (PLAZA 5.0)

Phosphoenolpyruvate carboxykinase (5):
Lalb_Chr05g0228821, Lalb_Chr16g0392061, Lalb_Chr08g0242701, Lalb_Chr09g0325731, Lalb_Chr05g0216151

Pyruvate orthophosphate dikinase activity (2):
Lalb_Chr02g0144591, Lalb_Chr13g0303991

Cytosolic fructose-1,6-bisphosphatase (2):
Lalb_Chr03g0035261, Lalb_Chr18g0060751

MapMan bin: Carbohydrate metabolism > gluconeogenesis
Identifier: 3.10
Parent bin: Carbohydrate metabolism
Child terms with annotated genes: Carbohydrate metabolism > gluconeogenesis > phosphoenolpyruvate carboxykinase (5); Carbohydrate metabolism > gluconeogenesis > pyruvate orthophosphate dikinase activity (2); Carbohydrate metabolism > gluconeogenesis > cytosolic fructose-1,6-bisphosphatase (2)
